Organism: Danio rerio

Ligands in cell-cell communication lists:
oxt (Oxytocin-neurophysin 1 proprotein): listed by CellChatDB, ConnectomeDB2025; AVP signalling; secreted signaling; KEGG: mmu04080; inferred from the human pair; PMID 10519430, 10780976, 12446593, 15084136, 16158071, 7929452, 9264324, 9322919, 9459574, 9864265, 9884074, 17283236
avp: listed by CellChatDB; AVP signalling; secreted signaling; KEGG: mmu04080

Receptor: avpr1ab